# Solute transport > channels > MIP family > Nodulin-26-like intrinsic protein (NIP)

Organism: Lolium perenne
Source: MapMan bin assignment (PLAZA 5.0)

Genes assigned to this bin (8):
V3.Lp_chr1_0G5460, V3.Lp_chr1_0G9698, V3.Lp_chr1_0G9702, V3.Lp_chr3_0G17552, V3.Lp_chr6_0G15844, V3.Lp_chr6_0G7560, V3.Lp_chr7_0.1G2334, V3.Lp_chr7_0.1G6614

Identifier: 24.3.1.1
Parent bin: Solute transport > channels > MIP family
